Organism: Sphaerotilus natans subsp. natans DSM 6575. Proteins placed by automatic annotation (unreviewed entries).

Other members. Genes: X805_21290 (A0A059KLE2)

Pathway: L-methionine biosynthesis via salvage pathway (amino-acid biosynthesis) in Sphaerotilus natans subsp. natans DSM 6575.
